Pathway: Citrate cycle (TCA cycle) - Marinobacter sp. JH2
KEGG pathway marj00020
Organism: Marinobacter sp. JH2 (Prokaryotes > Bacteria > other Gammaproteobacteria > Marinobacter)
Projected from a reference pathway through KEGG orthologs, so not all of it need apply to this organism.
Class: Metabolism > Carbohydrate metabolism

The citrate cycle (TCA cycle, Krebs cycle) is an important aerobic pathway for the final steps of the oxidation of carbohydrates and fatty acids. The cycle starts with acetyl-CoA, the activated form of acetate, derived from glycolysis and pyruvate oxidation for carbohydrates and from beta oxidation of fatty acids. The two-carbon acetyl group in acetyl-CoA is transferred to the four-carbon compound of oxaloacetate to form the six-carbon compound of citrate. In a series of reactions two carbons in citrate are oxidized to CO2 and the reaction pathway supplies NADH for use in the oxidative phosphorylation and other metabolic processes. The pathway also supplies important precursor metabolites including 2-oxoglutarate. At the end of the cycle the remaining four-carbon part is transformed back to oxaloacetate. According to the genome sequence data, many organisms seem to lack genes for the full cycle, but contain genes for specific segments.

Citrate cycle (TCA cycle, Krebs cycle) (module M00009, complete in this genome)
1) Acetyl-CoA + Oxaloacetate <=> Citrate. Citrate + CoA <=> Acetyl-CoA + H2O + Oxaloacetate (R00351, EC 2.3.3.1, 2.3.3.5). Catalysed by citrate synthase: gltA (MARI_09020); 2-methylcitrate synthase: prpC (MARI_13250).
2) Citrate <=> Isocitrate. Citrate <=> cis-Aconitate + H2O (R01325, EC 4.2.1.3). Catalysed by aconitate hydratase: acnA (MARI_29960); aconitate hydratase 2 / 2-methylisocitrate dehydratase: acnB (MARI_15210). Then: Isocitrate <=> cis-Aconitate + H2O (R01900, EC 4.2.1.3). Catalysed by aconitate hydratase: acnA; aconitate hydratase 2 / 2-methylisocitrate dehydratase: acnB. Alternatively: Citrate <=> Isocitrate (R01324, EC 4.2.1.3). Catalysed by aconitate hydratase: acnA; aconitate hydratase 2 / 2-methylisocitrate dehydratase: acnB.
3) Isocitrate => 2-Oxoglutarate. Isocitrate + NADP+ <=> Oxalosuccinate + NADPH + H+ (R01899, EC 1.1.1.42). Catalysed by isocitrate dehydrogenase: icd (MARI_27120). Then: Oxalosuccinate <=> 2-Oxoglutarate + CO2 (R00268, EC 1.1.1.42). Catalysed by isocitrate dehydrogenase: icd. Alternatively: Isocitrate + NADP+ <=> 2-Oxoglutarate + CO2 + NADPH + H+ (R00267, EC 1.1.1.42). Catalysed by isocitrate dehydrogenase: icd.
4) 2-Oxoglutarate + Enzyme N6-(lipoyl)lysine => [Dihydrolipoyllysine-residue succinyltransferase] S-succinyldihydrolipoyllysine. 2-Oxoglutarate + Thiamin diphosphate <=> 3-Carboxy-1-hydroxypropyl-ThPP + CO2 (R00621, EC 1.2.4.2). Catalysed by 2-oxoglutarate dehydrogenase E1 component: sucA (MARI_09070). Then: 3-Carboxy-1-hydroxypropyl-ThPP + Enzyme N6-(lipoyl)lysine <=> [Dihydrolipoyllysine-residue succinyltransferase] S-succinyldihydrolipoyllysine + Thiamin diphosphate (R03316, EC 1.2.4.2). Catalysed by 2-oxoglutarate dehydrogenase E1 component: sucA. Alternatively: 2-Oxoglutarate + Enzyme N6-(lipoyl)lysine <=> [Dihydrolipoyllysine-residue succinyltransferase] S-succinyldihydrolipoyllysine + CO2 (R01700, EC 1.2.4.2). Catalysed by 2-oxoglutarate dehydrogenase E1 component: sucA.
5) [Dihydrolipoyllysine-residue succinyltransferase] S-succinyldihydrolipoyllysine <=> Succinyl-CoA + Enzyme N6-(dihydrolipoyl)lysine. Succinyl-CoA + Enzyme N6-(dihydrolipoyl)lysine <=> CoA + [Dihydrolipoyllysine-residue succinyltransferase] S-succinyldihydrolipoyllysine (R02570, EC 2.3.1.61). Catalysed by 2-oxoglutarate dehydrogenase E2 component (dihydrolipoamide succinyltransferase): sucB (MARI_09080).
6) Enzyme N6-(dihydrolipoyl)lysine <=> Enzyme N6-(lipoyl)lysine. Enzyme N6-(dihydrolipoyl)lysine + NAD+ <=> Enzyme N6-(lipoyl)lysine + NADH + H+ (R07618, EC 1.8.1.4). Catalysed by dihydrolipoyl dehydrogenase: lpd (MARI_09090), pdhD (MARI_31720).
7) Succinyl-CoA <=> Succinate. ATP + Succinate + CoA <=> ADP + Orthophosphate + Succinyl-CoA (R00405, EC 6.2.1.5). Catalysed by succinyl-CoA synthetase alpha subunit: sucD (MARI_09110); succinyl-CoA synthetase beta subunit: sucC (MARI_09100).
8) Succinate <=> Fumarate. Quinone + Succinate <=> Hydroquinone + Fumarate (R02164, EC 1.3.5.1). Catalysed by succinate dehydrogenase flavoprotein subunit: sdhA (MARI_09050); succinate dehydrogenase iron-sulfur subunit: sdhB (MARI_09060); succinate dehydrogenase cytochrome b subunit: sdhC (MARI_09030); succinate dehydrogenase membrane anchor subunit: sdhD (MARI_09040).
9) Fumarate <=> (S)-Malate. (S)-Malate <=> Fumarate + H2O (R01082, EC 4.2.1.2). Catalysed by fumarate hydratase, class I: fumB (MARI_17080); fumarate hydratase, class II: fumC (MARI_32680).
10) (S)-Malate => Oxaloacetate. (S)-Malate + Quinone <=> Oxaloacetate + Hydroquinone (R00361, EC 1.1.5.4). Catalysed by malate dehydrogenase (quinone): mqo1 (MARI_10600), mqo (MARI_32760).

Pyruvate oxidation, pyruvate => acetyl-CoA (module M00307, complete in this genome)
1) Pyruvate + Thiamin diphosphate => 2-(alpha-Hydroxyethyl)thiamine diphosphate. Pyruvate + Thiamin diphosphate <=> 2-(alpha-Hydroxyethyl)thiamine diphosphate + CO2 (R00014, EC 1.2.4.1). Catalysed by pyruvate dehydrogenase E1 component: aceE (MARI_33440).
2) 2-(alpha-Hydroxyethyl)thiamine diphosphate + Enzyme N6-(lipoyl)lysine <=> [Dihydrolipoyllysine-residue acetyltransferase] S-acetyldihydrolipoyllysine + Thiamin diphosphate (R03270, EC 1.2.4.1). Catalysed by pyruvate dehydrogenase E1 component: aceE.
3) [Dihydrolipoyllysine-residue acetyltransferase] S-acetyldihydrolipoyllysine <=> Acetyl-CoA + Enzyme N6-(dihydrolipoyl)lysine. Acetyl-CoA + Enzyme N6-(dihydrolipoyl)lysine <=> CoA + [Dihydrolipoyllysine-residue acetyltransferase] S-acetyldihydrolipoyllysine (R02569, EC 2.3.1.12). Catalysed by pyruvate dehydrogenase E2 component (dihydrolipoyllysine-residue acetyltransferase): aceF (MARI_33450).
* Alternative to steps 1-3: Pyruvate => Acetyl-CoA. Pyruvate + CoA + NAD+ <=> Acetyl-CoA + CO2 + NADH + H+ (R00209, EC 1.2.1.104). Catalysed by pyruvate dehydrogenase E1 component: aceE; dihydrolipoyl dehydrogenase: lpd, pdhD; pyruvate dehydrogenase E2 component (dihydrolipoyllysine-residue acetyltransferase): aceF.
4) Enzyme N6-(dihydrolipoyl)lysine <=> Enzyme N6-(lipoyl)lysine. Reaction R07618 (lpd, pdhD), as in step 6 of module M00009.

Further reactions
* Oxaloacetate => Phosphoenolpyruvate. ATP + Oxaloacetate <=> ADP + Phosphoenolpyruvate + CO2 (R00341, EC 4.1.1.49). Catalysed by phosphoenolpyruvate carboxykinase (ATP): pckA (MARI_29260).
* Pyruvate => Oxaloacetate. ATP + Pyruvate + HCO3- <=> ADP + Orthophosphate + Oxaloacetate (R00344, EC 6.4.1.1). Catalysed by pyruvate carboxylase subunit A: cfiB (MARI_03710); pyruvate carboxylase subunit B: cfiA (MARI_03700).

Compounds on the reference map, across all species
Pyruvate; Acetyl-CoA; 2-Oxoglutarate; Oxaloacetate; Succinate; Thiamin diphosphate; Phosphoenolpyruvate; Succinyl-CoA; Fumarate; (S)-Malate; Citrate; Isocitrate; cis-Aconitate; 2-(alpha-Hydroxyethyl)thiamine diphosphate; Oxalosuccinate; 3-Carboxy-1-hydroxypropyl-ThPP; Enzyme N6-(lipoyl)lysine; Enzyme N6-(dihydrolipoyl)lysine; [Dihydrolipoyllysine-residue succinyltransferase] S-succinyldihydrolipoyllysine; [Dihydrolipoyllysine-residue acetyltransferase] S-acetyldihydrolipoyllysine

Modules complete in this genome
* Citrate cycle, first carbon oxidation, oxaloacetate => 2-oxoglutarate (M00010)
* Citrate cycle, second carbon oxidation, 2-oxoglutarate => oxaloacetate (M00011)
* Citrate cycle (TCA cycle, Krebs cycle) (M00009)
* Pyruvate oxidation, pyruvate => acetyl-CoA (M00307)
* Methylcitrate cycle (M00982)

Related pathways
* Glycolysis / Gluconeogenesis; Ascorbate and aldarate metabolism; Fatty acid biosynthesis; Fatty acid degradation; Oxidative phosphorylation; Arginine biosynthesis; Alanine, aspartate and glutamate metabolism; Valine, leucine and isoleucine degradation; Tyrosine metabolism; D-Amino acid metabolism; Glyoxylate and dicarboxylate metabolism
